Methionine Metabolism in Tepidimonas taiwanensis VT154 175
Subsystem of EMBL GEMs Tepidimonas taiwanensis VT154 175, a genome-scale metabolic model of Tepidimonas taiwanensis VT154 175. It holds 16 reactions and 13 genes.
The model file names no subsystems; reactions are grouped by the subsystem or pathway that their identifiers have in BiGG, VMH, KEGG or MetaCyc, so a group may be only a fragment of its pathway.

1. Cystathionine b-lyase, EC 4.4.1.8
   L-Cystathionine + H2O -> L-Homocysteine + Ammonium + Pyruvate  (cytosol)
   Genes: WP_043701336.1 or WP_052231636.1

2. Adenosylhomocysteinase, EC 3.3.1.1
   S-Adenosyl-L-homocysteine + H2O <-> Adenosine + L-Homocysteine  (cytosol)
   Genes: WP_043698667.1

3. Homocysteine S-methyltransferase, EC 2.1.1.10
   S-Adenosyl-L-methionine + L-Homocysteine -> S-Adenosyl-L-homocysteine + H+ + L-Methionine  (cytosol)

4. S-adenosylhomocysteine nucleosidase, EC 3.2.2.9
   S-Adenosyl-L-homocysteine + H2O -> Adenine + S-Ribosyl-L-homocysteine  (cytosol)
   Genes: WP_043699445.1

5. Cytosine 5 methyltransferase, EC 2.1.1.37
   S-Adenosyl-L-methionine + Cytosine <-> S-Adenosyl-L-homocysteine + H+ + 5-Methylcytosine  (cytosol)

6. Methionine adenosyltransferase, EC 2.5.1.6
   ATP + H2O + L-Methionine -> S-Adenosyl-L-methionine + Phosphate + Diphosphate  (cytosol)
   Genes: WP_043703638.1

7. Methionine oxidation (spontaneous)
   Hydrogen peroxide + L-Methionine -> H2O + L-Methionine Sulfoxide  (cytosol)
   Genes: none (spontaneous)

8. L-methionine-S-oxide reductase, EC 1.8.4.14
   L-Methionine Sulfoxide + Reduced thioredoxin -> H2O + L-Methionine + Oxidized thioredoxin  (cytosol)
   Genes: WP_043702933.1

9. Methionine oxidation 2 (spontaneous)
   Hydrogen peroxide + L-Methionine -> H2O + L-methionine-R-sulfoxide  (cytosol)
   Genes: none (spontaneous)

10. L-methionine-R-sulfoxide reductase, EC 1.8.4.14
   L-methionine-R-sulfoxide + Reduced thioredoxin -> H2O + L-Methionine + Oxidized thioredoxin  (cytosol)
   Genes: WP_043700010.1 or (WP_043699285.1 and WP_043700010.1) or (WP_043700010.1 and WP_043703295.1)

11. Methionine synthase, EC 2.1.1.13
   5-Methyltetrahydrofolate + L-Homocysteine -> H+ + L-Methionine + 5,6,7,8-Tetrahydrofolate  (cytosol)
   Genes: WP_082007672.1

12. METS, EC 2.1.1.13
   5-Methyltetrahydrofolate + L-Homocysteine -> L-Methionine + 5,6,7,8-Tetrahydrofolate  (cytosol)
   Genes: WP_082007672.1

13. Homoserine O trans acetylase, EC 2.3.1.31
   Acetyl-CoA + L-Homoserine <-> CoA + O Acetyl L homoserine  (cytosol)
   Genes: WP_043701336.1 or (WP_043699606.1 and WP_043699646.1)

14. O acetylhomoserine  thiol  lyase, EC 2.5.1.49
   Hydrogen sulfide + O Acetyl L homoserine -> Acetate + H+ + L-Homocysteine  (cytosol)
   Genes: WP_043698675.1 or WP_043701336.1

15. Homoserine O-succinyltransferase, EC 2.3.1.46
   L-Homoserine + Succinyl-CoA -> CoA + O-Succinyl-L-homoserine  (cytosol)

16. O-succinylhomoserine lyase (H2S), EC 2.5.1.48
   Hydrogen sulfide + O-Succinyl-L-homoserine -> H+ + L-Homocysteine + Succinate  (cytosol)
   Genes: WP_043701336.1